L-arginine biosynthesis in Nocardioides mangrovicus

Class: Amino-acid biosynthesis. Proteins placed by automatic annotation (unreviewed entries).

Sub-pathway: N(2)-acetyl-L-ornithine from L-glutamate
Step 1 of 4: amino-acid N-acetyltransferase (EC 2.3.1.1); glutamate N-acetyltransferase (EC 2.3.1.35). Genes: argJ (D9V37_05160, A0A3L8P545)
  L-glutamate + acetyl-CoA = N-acetyl-L-glutamate + CoA + H(+) [RHEA:24292]
  N(2)-acetyl-L-ornithine + L-glutamate = N-acetyl-L-glutamate + L-ornithine [RHEA:15349]
Step 2 of 4: acetylglutamate kinase (EC 2.7.2.8). Genes: argB (D9V37_05155, A0A3L8P4M5)
  N-acetyl-L-glutamate + ATP = N-acetyl-L-glutamyl 5-phosphate + ADP [RHEA:14629]
Step 3 of 4: N-acetyl-gamma-glutamyl-phosphate reductase (EC 1.2.1.38). Genes: argC (D9V37_05170, A0A3L8P6J2)
  N-acetyl-L-glutamate 5-semialdehyde + phosphate + NADP(+) = N-acetyl-L-glutamyl 5-phosphate + NADPH + H(+) [RHEA:21588]
Step 4 of 4: acetylornithine transaminase (EC 2.6.1.11). Genes: argD (D9V37_05150, A0A3L8P6P9)
  N(2)-acetyl-L-ornithine + 2-oxoglutarate = N-acetyl-L-glutamate 5-semialdehyde + L-glutamate [RHEA:18049]

Sub-pathway: carbamoyl phosphate from bicarbonate
Step 1 of 1: carbamoyl-phosphate synthase (glutamine-hydrolyzing) (EC 6.3.5.5). Genes: carA (D9V37_05730, A0A3L8P6I1)
  hydrogencarbonate + L-glutamine + 2 ATP + H2O = carbamoyl phosphate + L-glutamate + 2 ADP + phosphate + 2 H(+) [RHEA:18633]
  L-glutamine + H2O = L-glutamate + NH4(+) [RHEA:15889]
Step 1 of 1: carbamoyl-phosphate synthase (glutamine-hydrolyzing) (EC 6.3.5.5); carbamoyl-phosphate synthase (ammonia) (EC 6.3.4.16). Genes: carB (D9V37_05735, A0A3L8P488)
  hydrogencarbonate + L-glutamine + 2 ATP + H2O = carbamoyl phosphate + L-glutamate + 2 ADP + phosphate + 2 H(+) [RHEA:18633]
  hydrogencarbonate + NH4(+) + 2 ATP = carbamoyl phosphate + 2 ADP + phosphate + 2 H(+) [RHEA:18029]

Sub-pathway: L-arginine from L-ornithine and carbamoyl phosphate
Step 2 of 3: argininosuccinate synthase (EC 6.3.4.5). Genes: argG (D9V37_05135, A0A3L8P5T6)
  L-citrulline + L-aspartate + ATP = 2-(N(omega)-L-arginino)succinate + AMP + diphosphate + H(+) [RHEA:10932]
Step 3 of 3: argininosuccinate lyase (EC 4.3.2.1). Genes: argH (D9V37_05130, A0A3L8P4F6)
  2-(N(omega)-L-arginino)succinate = fumarate + L-arginine [RHEA:24020]

Not placed at a step:
Other members. Genes: argR (D9V37_05140, A0A3L8P5S4)
